Sulfur relay system - Iamia sp. SCSIO 61187
KEGG pathway iam04122
Organism: Iamia sp. SCSIO 61187 (Prokaryotes > Bacteria > Actinomycetota > Iamia)
Genes are placed on KEGG's reference pathway by orthology. The organism may not use every step.
Class: Genetic Information Processing > Folding, sorting and degradation

Interactions and regulation (reference wiring, genes placed by orthology)
Key: -> activation, -| inhibition, => induced expression, =| repressed expression, --- binding, -+- dissociation, ..> indirect effect, -/- lost interaction, ... state change.
HC251_03860 [moaD] -> HC251_02270 [MOCS2B]

Genes
HC251_03060: cysteine desulfurase [K04487; EC 2.8.1.7]
HC251_20445: cysteine desulfurase [K04487; EC 2.8.1.7]
mnmA (HC251_20450): tRNA 2-thiouridine(34) synthase MnmA [K00566; EC 2.8.1.13]
HC251_02270: molybdenum cofactor biosynthesis protein MoaE [K03635; EC 2.8.1.12]
moaA (HC251_16590): GTP 3',8-cyclase MoaA [K03639; EC 4.1.99.22]
HC251_03860: MoaD/ThiS family protein [K03636]
moaC (HC251_16585): cyclic pyranopterin monophosphate synthase MoaC [K03637; EC 4.6.1.17]
HC251_10975: MoaD/ThiS family protein [K03154]
HC251_15345: cysteine synthase family protein [K21148; EC 2.5.1.113]
HC251_15350: M67 family metallopeptidase [K21140; EC 3.13.1.6]
